A KEGG organism pathway
Organism: Persicimonas caeni (Prokaryotes > Bacteria > Deltaproteobacteria > Persicimonas)
Genes are placed on KEGG's reference pathway by orthology. The organism may not use every step.

## Reaction sequence 1
1. Pantothenate => D-4'-Phosphopantothenate. ATP + Pantothenate <=> ADP + D-4'-Phosphopantothenate (R03018, EC 2.7.1.33). Catalysed by type III pantothenate kinase: FRD00_04555.
2. D-4'-Phosphopantothenate => (R)-4'-Phosphopantothenoyl-L-cysteine. CTP + D-4'-Phosphopantothenate + L-Cysteine <=> CMP + Diphosphate + (R)-4'-Phosphopantothenoyl-L-cysteine (R04231, EC 6.3.2.5). Catalysed by phosphopantothenoylcysteine decarboxylase / phosphopantothenate---cysteine ligase: coaBC (FRD00_14900).
3. (R)-4'-Phosphopantothenoyl-L-cysteine => Pantetheine 4'-phosphate. (R)-4'-Phosphopantothenoyl-L-cysteine <=> Pantetheine 4'-phosphate + CO2 (R03269, EC 4.1.1.36). Catalysed by phosphopantothenoylcysteine decarboxylase / phosphopantothenate---cysteine ligase: coaBC.
4. Pantetheine 4'-phosphate <=> Dephospho-CoA. ATP + Pantetheine 4'-phosphate <=> Diphosphate + Dephospho-CoA (R03035, EC 2.7.7.3). Catalysed by pantetheine-phosphate adenylyltransferase: coaD (FRD00_09815), coaD (FRD00_12000).
5. Dephospho-CoA => CoA. ATP + Dephospho-CoA <=> ADP + CoA (R00130, EC 2.7.1.24). Catalysed by dephospho-CoA kinase: FRD00_26760.

## Reaction sequence 2 (genes listed for only part of it)
1. L-Valine <=> 3-Methyl-2-oxobutanoic acid. L-Valine + 2-Oxoglutarate <=> 3-Methyl-2-oxobutanoic acid + L-Glutamate (R01214, EC 2.6.1.42). Catalysed by branched-chain amino acid aminotransferase: FRD00_21950.
2. 3-Methyl-2-oxobutanoic acid => 2-Dehydropantoate. 5,10-Methylenetetrahydrofolate + 3-Methyl-2-oxobutanoic acid + H2O <=> Tetrahydrofolate + 2-Dehydropantoate (R01226, EC 2.1.2.11). Catalysed by 3-methyl-2-oxobutanoate hydroxymethyltransferase: panB (FRD00_18540).
3. 2-Dehydropantoate <=> (R)-Pantoate. Reaction R02472. No gene is listed for this step.
4. New starting compound: L-Aspartate => beta-Alanine. L-Aspartate <=> beta-Alanine + CO2 (R00489, EC 4.1.1.11). Catalysed by aspartate 1-decarboxylase: FRD00_12780.
5. (R)-Pantoate + beta-Alanine => Pantothenate. ATP + (R)-Pantoate + beta-Alanine <=> AMP + Diphosphate + Pantothenate (R02473, EC 6.3.2.1). Catalysed by pantoate--beta-alanine ligase: FRD00_18550.

## Further reactions
- 3-Aminopropanal => beta-Alanine. 3-Aminopropanal + NAD+ + H2O <=> beta-Alanine + NADH + H+ (R00904, EC 1.2.1.3). Catalysed by aldehyde dehydrogenase (NAD+): FRD00_14620.
- Pantetheine 4'-phosphate <=> Dephospho-CoA. Dephospho-CoA + H2O <=> Pantetheine 4'-phosphate + AMP (R03036, EC 3.6.1.9). Catalysed by nucleoside triphosphate diphosphatase: FRD00_29020.
- CoA + Apo-[acyl-carrier protein] => Acyl-carrier protein + Adenosine 3',5'-bisphosphate. CoA + Apo-[acyl-carrier protein] <=> Adenosine 3',5'-bisphosphate + Acyl-carrier protein (R01625, EC 2.7.8.-). Catalysed by 4'-phosphopantetheinyl transferase: FRD00_18095.
- Pantetheine => Pantetheine 4'-phosphate. ATP + Pantetheine <=> ADP + Pantetheine 4'-phosphate (R02971, EC 2.7.1.33). Catalysed by type III pantothenate kinase: FRD00_04555.
- N-((R)-Pantothenoyl)-L-cysteine => (R)-4'-Phosphopantothenoyl-L-cysteine. ATP + N-((R)-Pantothenoyl)-L-cysteine <=> ADP + (R)-4'-Phosphopantothenoyl-L-cysteine (R04391, EC 2.7.1.33). Catalysed by type III pantothenate kinase: FRD00_04555.

The pathway described above: Pantothenate and CoA biosynthesis - Persicimonas caeni
KEGG pathway pcay00770
Class: Metabolism > Metabolism of cofactors and vitamins

## Modules complete in this genome
- Coenzyme A biosynthesis, pantothenate => CoA (M00120)
